Target: Acsm2
Organism: Rattus norvegicus (translated from human by orthology)
Evidence: text mining, prediction, high-throughput screens or automatic expansion of pathway diagrams; not curated as such by hand
Identifier: A0A0G2JSN9

Text-mined or predicted regulation:
1. Transcription factors without a cited paper, each regulates transcription of Acsm2: A0A8I5ZMQ8, Egr1, Foxa1, Tfap2c [PAZAR, DoRothEA confidence D]; Hnf4a [ARACNe-GTEx, PAZAR, DoRothEA confidence D]